L-leucine biosynthesis in Sinimarinibacterium flocculans

Class: Amino-acid biosynthesis. Proteins placed by automatic annotation (unreviewed entries).

Sub-pathway: L-leucine from 3-methyl-2-oxobutanoate
Step 1 of 4: 2-isopropylmalate synthase (EC 2.3.3.13). Genes: leuA (C8D93_10872, A0A318E9H4)
  3-methyl-2-oxobutanoate + acetyl-CoA + H2O = (2S)-2-isopropylmalate + CoA + H(+) [RHEA:21524]
Step 2 of 4: 3-isopropylmalate dehydratase (EC 4.2.1.33). Genes: leuC (C8D93_101516, A0A318EK57), leuD (C8D93_101517, A0A318EPP4)
  (2R,3S)-3-isopropylmalate = (2S)-2-isopropylmalate [RHEA:32287]
Step 3 of 4: 3-isopropylmalate dehydrogenase (EC 1.1.1.85). Genes: leuB (C8D93_101518, A0A318EF97)
  (2R,3S)-3-isopropylmalate + NAD(+) = 4-methyl-2-oxopentanoate + CO2 + NADH [RHEA:32271]
Step 4 of 4: branched-chain-amino-acid transaminase (EC 2.6.1.42). Genes: ilvE (C8D93_10165, A0A318EE34)
  L-leucine + 2-oxoglutarate = 4-methyl-2-oxopentanoate + L-glutamate [RHEA:18321]
  L-valine + 2-oxoglutarate = 3-methyl-2-oxobutanoate + L-glutamate [RHEA:24813]
  L-isoleucine + 2-oxoglutarate = (S)-3-methyl-2-oxopentanoate + L-glutamate [RHEA:24801]
Step 4 of 4: branched-chain-amino-acid transaminase (EC 2.6.1.42). Genes: C8D93_102263 (A0A318ED54)
  L-isoleucine + 2-oxoglutarate = (S)-3-methyl-2-oxopentanoate + L-glutamate [RHEA:24801]
  L-leucine + 2-oxoglutarate = 4-methyl-2-oxopentanoate + L-glutamate [RHEA:18321]
  L-valine + 2-oxoglutarate = 3-methyl-2-oxobutanoate + L-glutamate [RHEA:24813]
